XMP biosynthesis via de novo pathway in Nitratidesulfovibrio vulgaris str. Hildenborough

Class: Purine metabolism. Proteins placed by automatic annotation (unreviewed entries).

Sub-pathway: XMP from IMP
Step 1 of 1: IMP dehydrogenase (EC 1.1.1.205). Genes: guaB (DVU_1044, Q72D85)
  IMP + NAD(+) + H2O = XMP + NADH + H(+) [RHEA:11708]
